EMBL GEMs Gloeomargarita lithophora Alchichica D10: Citric Acid Cycle
Organism: Gloeomargarita lithophora Alchichica D10
7 reactions and 6 genes.
The model file names no subsystems; reactions are grouped by the subsystem or pathway that their identifiers have in BiGG, VMH, KEGG or MetaCyc, so a group may be only a fragment of its pathway.

1. Fumarase, EC 4.2.1.2
   Fumarate + H2O <-> L-Malate  (cytosol)
   Genes: WP_071455057.1

2. Malate dehydrogenase, EC 1.1.1.37
   L-Malate + NAD+ <-> H+ + NADH + Oxaloacetate  (cytosol)
   Genes: WP_071454923.1 or WP_084111616.1

3. Citrate synthase, EC 2.3.3.3
   Acetyl-CoA + H2O + Oxaloacetate -> Citrate + CoA + H+  (cytosol)
   Genes: WP_071453873.1

4. ATP-Citrate lyase, EC 4.1.3.6
   ATP + Citrate + CoA -> Acetyl-CoA + ADP + Oxaloacetate + Phosphate  (cytosol)

5. Aconitase, EC 4.2.1.3
   Citrate <-> Isocitrate  (cytosol)
   Genes: WP_071453147.1

6. Isocitrate dehydrogenase (NADP), EC 1.1.1.42
   Isocitrate + NADP+ <-> 2-Oxoglutarate + CO2 + NADPH  (cytosol)
   Genes: WP_071454727.1

7. Succinyl-CoA synthetase (ADP-forming), EC 6.2.1.5
   ATP + CoA + Succinate <-> ADP + Phosphate + Succinyl-CoA  (cytosol)

Genes: WP_071453147.1, WP_071453873.1, WP_071455057.1, WP_071454727.1, WP_071454923.1, WP_084111616.1